Organism: Hordeum vulgare
Source: MapMan bin assignment (PLAZA 5.0)

Genes assigned to this bin (3):
- Horvu_MOREX_4H01G178900
- Horvu_MOREX_2H01G389800
- Horvu_MOREX_3H01G571500

MapMan bin: Solute transport > carrier-mediated transport > APC superfamily > AAAP family > proline transporter (ProT)
Identifier: 24.2.3.4.3
Parent bin: Solute transport > carrier-mediated transport > APC superfamily > AAAP family
